A KEGG organism pathway
Organism: Flavobacterium sediminilitoris (Prokaryotes > Bacteria > Bacteroidota > Flavobacterium)
Derived from the reference map by orthology, which does not show that the pathway is active here.

## Reaction sequence 1
(1) L-Glutamate => L-Glutamyl-tRNA(Glu). tRNA(Glu) + L-Glutamate + ATP <=> L-Glutamyl-tRNA(Glu) + Diphosphate + AMP (R05578, EC 6.1.1.17). Catalysed by glutamyl-tRNA synthetase: gltX (LXD69_05200).
(2) L-Glutamyl-tRNA(Glu) => (S)-4-Amino-5-oxopentanoate. L-Glutamyl-tRNA(Glu) + NADPH + H+ <=> (S)-4-Amino-5-oxopentanoate + tRNA(Glu) + NADP+ (R04109, EC 1.2.1.70). Catalysed by glutamyl-tRNA reductase: hemA (LXD69_05505).
(3) (S)-4-Amino-5-oxopentanoate => 5-Aminolevulinate. 5-Aminolevulinate <=> (S)-4-Amino-5-oxopentanoate (R02272, EC 5.4.3.8). Catalysed by glutamate-1-semialdehyde 2,1-aminomutase: hemL (LXD69_09050).
(4) 5-Aminolevulinate => Porphobilinogen. 2 5-Aminolevulinate <=> Porphobilinogen + 2 H2O (R00036, EC 4.2.1.24). Catalysed by porphobilinogen synthase: hemB (LXD69_05460).
(5) Porphobilinogen => Hydroxymethylbilane. 4 Porphobilinogen + H2O <=> Hydroxymethylbilane + 4 Ammonia (R00084, EC 2.5.1.61). Catalysed by hydroxymethylbilane synthase: hemC (LXD69_05500).
(6) Hydroxymethylbilane => Uroporphyrinogen III. Hydroxymethylbilane <=> Uroporphyrinogen III + H2O (R03165, EC 4.2.1.75). Catalysed by uroporphyrinogen-III synthase: LXD69_05485, LXD69_06865.
(7) Uroporphyrinogen III => Coproporphyrinogen III. Uroporphyrinogen III <=> Coproporphyrinogen III + 4 CO2 (R03197, EC 4.1.1.37). Catalysed by uroporphyrinogen decarboxylase: hemE (LXD69_05480).
(8) Coproporphyrinogen III => Protoporphyrinogen IX. Coproporphyrinogen III + Oxygen <=> Protoporphyrinogen IX + 2 CO2 + 2 H2O (R03220, EC 1.3.3.3). Catalysed by coproporphyrinogen III oxidase: hemF (LXD69_05475). Alternatively: Coproporphyrinogen III + 2 S-Adenosyl-L-methionine <=> Protoporphyrinogen IX + 2 CO2 + 2 L-Methionine + 2 5'-Deoxyadenosine (R06895, EC 1.3.98.3). Catalysed by oxygen-independent coproporphyrinogen III oxidase: hemN (LXD69_14960).
(9) Protoporphyrinogen IX => Protoporphyrin. Protoporphyrinogen IX + 3 Acceptor <=> Protoporphyrin + 3 Reduced acceptor (R12605, EC 1.3.99.-). Catalysed by protoporphyrinogen IX oxidase: LXD69_05525.
(10) Protoporphyrin => Heme. Protoporphyrin + Fe2+ <=> Heme + 2 H+ (R00310, EC 4.98.1.1). Catalysed by protoporphyrin/coproporphyrin ferrochelatase: hemH (LXD69_05515).

## Reaction sequence 2
(1) L-Glutamyl-tRNA(Glu) => (S)-4-Amino-5-oxopentanoate. Reaction R04109 (hemA), as in step 2 of reaction sequence 1.
(2) (S)-4-Amino-5-oxopentanoate => 5-Aminolevulinate. Reaction R02272 (hemL), as in step 3 of reaction sequence 1.
(3) 5-Aminolevulinate => Porphobilinogen. Reaction R00036 (hemB), as in step 4 of reaction sequence 1.
(4) Porphobilinogen => Hydroxymethylbilane. Reaction R00084 (hemC), as in step 5 of reaction sequence 1.
(5) Hydroxymethylbilane => Uroporphyrinogen III. Reaction R03165 (LXD69_05485, LXD69_06865), as in step 6 of reaction sequence 1.
(6) Uroporphyrinogen III => Precorrin 2. 2 S-Adenosyl-L-methionine + Uroporphyrinogen III <=> 2 S-Adenosyl-L-homocysteine + Precorrin 2 (R03194, EC 2.1.1.107). Catalysed by uroporphyrin-III C-methyltransferase / precorrin-2 dehydrogenase / sirohydrochlorin ferrochelatase: cobA (LXD69_03635).
(7) Precorrin 2 => Sirohydrochlorin. Precorrin 2 + NAD+ <=> Sirohydrochlorin + NADH + H+ (R03947, EC 1.3.1.76). Catalysed by uroporphyrin-III C-methyltransferase / precorrin-2 dehydrogenase / sirohydrochlorin ferrochelatase: cobA.
(8) Sirohydrochlorin => Siroheme. Siroheme + 2 H+ <=> Fe2+ + Sirohydrochlorin (R02864, EC 4.99.1.4). Catalysed by uroporphyrin-III C-methyltransferase / precorrin-2 dehydrogenase / sirohydrochlorin ferrochelatase: cobA.

## Reaction sequence 3 (genes listed for only part of it)
(1) Cob(II)yrinate a,c diamide => Adenosyl cobyrinate a,c diamide. 2 ATP + 2 Cob(II)yrinate a,c diamide + [Reduced NADPH---hemoprotein reductase] <=> 2 Triphosphate + 2 Adenosyl cobyrinate a,c diamide + [Oxidized NADPH---hemoprotein reductase] (R12184, EC 2.5.1.17). Catalysed by cob(I)alamin adenosyltransferase: LXD69_17805.
(2) Adenosyl cobyrinate a,c diamide => Adenosyl cobyrinate hexaamide. Reaction R05225. No gene is listed for this step.
(3) Adenosyl cobyrinate hexaamide => Adenosyl cobinamide. Reaction R07302. No gene is listed for this step.
(4) Adenosyl cobinamide => Adenosyl cobinamide phosphate. Adenosyl cobinamide + ATP <=> Adenosyl cobinamide phosphate + ADP (R05221, EC 2.7.1.156). Catalysed by adenosylcobinamide kinase / adenosylcobinamide-phosphate guanylyltransferase: LXD69_10775. Alternatively: Adenosyl cobinamide + GTP <=> Adenosyl cobinamide phosphate + GDP (R06558, EC 2.7.1.156). Catalysed by adenosylcobinamide kinase / adenosylcobinamide-phosphate guanylyltransferase: LXD69_10775.
(5) Adenosyl cobinamide phosphate => Adenosine-GDP-cobinamide. Adenosyl cobinamide phosphate + GTP <=> Adenosine-GDP-cobinamide + Diphosphate (R05222, EC 2.7.7.62). Catalysed by adenosylcobinamide kinase / adenosylcobinamide-phosphate guanylyltransferase: LXD69_10775.
(6) New starting compound: Dimethylbenzimidazole => N1-(5-Phospho-alpha-D-ribosyl)-5,6-dimethylbenzimidazole. Nicotinate D-ribonucleotide + Dimethylbenzimidazole <=> Nicotinate + N1-(5-Phospho-alpha-D-ribosyl)-5,6-dimethylbenzimidazole + H+ (R04148, EC 2.4.2.21). Catalysed by nicotinate-nucleotide--dimethylbenzimidazole phosphoribosyltransferase: cobT (LXD69_10785).
(7) N1-(5-Phospho-alpha-D-ribosyl)-5,6-dimethylbenzimidazole => alpha-Ribazole. N1-(5-Phospho-alpha-D-ribosyl)-5,6-dimethylbenzimidazole + H2O <=> alpha-Ribazole + Orthophosphate (R04594, EC 3.1.3.73). Catalysed by alpha-ribazole phosphatase: cobC (LXD69_10795).
(8) Adenosine-GDP-cobinamide + alpha-Ribazole => Cobamide coenzyme. Cobamide coenzyme + GMP <=> Adenosine-GDP-cobinamide + alpha-Ribazole (R05223, EC 2.7.8.26). Catalysed by adenosylcobinamide-GDP ribazoletransferase: LXD69_10790.

## Further reactions
Coproporphyrin III => Fe-coproporphyrin III. Fe-coproporphyrin III + 2 H+ <=> Coproporphyrin III + Fe2+ (R11329, EC 4.99.1.9). Catalysed by protoporphyrin/coproporphyrin ferrochelatase: hemH.
Cob(I)yrinate a,c diamide => Adenosyl cobyrinate a,c diamide. Cob(I)yrinate a,c diamide + ATP <=> Adenosyl cobyrinate a,c diamide + Triphosphate (R05220, EC 2.5.1.17). Catalysed by cob(I)alamin adenosyltransferase: LXD69_17805.
Uroporphyrinogen I => Coproporphyrinogen I. Uroporphyrinogen I <=> Coproporphyrinogen I + 4 CO2 (R04972, EC 4.1.1.37). Catalysed by uroporphyrinogen decarboxylase: hemE.
Protoporphyrin => Magnesium protoporphyrin. ATP + Protoporphyrin + Magnesium cation + H2O <=> ADP + Orthophosphate + Magnesium protoporphyrin + 2 H+ (R03877, EC 6.6.1.1). Catalysed by magnesium chelatase subunit I: LXD69_17060.
Heme => Heme O. Heme + H2O + trans,trans-Farnesyl diphosphate <=> Heme O + Diphosphate (R07411, EC 2.5.1.141). Catalysed by heme o synthase: cyoE (LXD69_07780).
Heme O => Heme A. Heme O + H2O + 2 Acceptor <=> Heme A + 2 Reduced acceptor (R07412, EC 1.17.99.9). Catalysed by heme a synthase: LXD69_16780.
Cob(I)alamin => Cobamide coenzyme. ATP + Cob(I)alamin <=> Triphosphate + Cobamide coenzyme (R01492, EC 2.5.1.17). Catalysed by cob(I)alamin adenosyltransferase: LXD69_17805.
Cobinamide => Adenosyl cobinamide. ATP + Cobinamide <=> Triphosphate + Adenosyl cobinamide (R07268, EC 2.5.1.17). Catalysed by cob(I)alamin adenosyltransferase: LXD69_17805.

The pathway described above: Porphyrin metabolism - Flavobacterium sediminilitoris
KEGG pathway fsd00860
Class: Metabolism > Metabolism of cofactors and vitamins

## Modules complete in this genome
Heme biosynthesis, plants and bacteria, glutamate => heme (M00121)
Siroheme biosynthesis, glutamyl-tRNA => siroheme (M00846)
